alpha-Linolenic acid metabolism in Ciona intestinalis
Subsystem of Path2Models BMID000000140496, a genome-scale metabolic model of Ciona intestinalis. It holds 5 reactions and 10 genes.
The model assigns no subsystems; reactions are grouped by the KEGG pathway of their KEGG reaction, so a group may be only a fragment of its pathway. Arrows are two-way because the pipeline did not curate directions.

- FADH2 + OPC4-trans-2-enoyl-CoA <-> OPC4-CoA + FAD in the intracellular. R07896 (EC 1.3.3.6), encoded by LOC100181154 or LOC100181361 or 100186673.
- FADH2 + OPC6-trans-2-enoyl-CoA <-> OPC6-CoA + FAD in the intracellular. R07892 (EC 1.3.3.6), encoded by LOC100181154 or LOC100181361 or 100186673.
- FADH2 + OPC8-trans-2-enoyl-CoA <-> OPC8-CoA + FAD in the intracellular. R07888 (EC 1.3.3.6), encoded by LOC100181154 or LOC100181361 or 100186673.
- alpha-linolenate + 1-acylglycerophosphocholine <-> a 1,2-diacyl-sn-glycero-3-phosphocholine + H2O in the intracellular. R07859 (EC 3.1.1.4), encoded by LOC100176085 or LOC100177702 or LOC100180840 or LOC100181039 or LOC100183622 or LOC100187153 or LOC100187239.
- 2-acylglycerophosphocholine + alpha-linolenate <-> a 1,2-diacyl-sn-glycero-3-phosphocholine + H2O in the intracellular. R07860 (EC 3.1.1.32), encoded by LOC100176085 or LOC100177702 or LOC100180840 or LOC100181039 or LOC100183622 or LOC100187153 or LOC100187239.